# Mismatch repair - Photinus pyralis (common eastern firefly)
KEGG pathway ppyr03430
Organism: Photinus pyralis (common eastern firefly) (Eukaryotes > Animals > Insects > Coleoptera)
Projected from a reference pathway through KEGG orthologs, so not all of it need apply to this organism.
Class: Genetic Information Processing > Replication and repair

DNA mismatch repair (MMR) is a highly conserved biological pathway that plays a key role in maintaining genomic stability. MMR corrects DNA mismatches generated during DNA replication, thereby preventing mutations from becoming permanent in dividing cells. MMR also suppresses homologous recombination and was recently shown to play a role in DNA damage signaling. Defects in MMR are associated with genome-wide instability, predisposition to certain types of cancer including HNPCC, resistance to certain chemotherapeutic agents, and abnormalities in meiosis and sterility in mammalian systems. The Escherichia coli MMR pathway has been extensively studied and is well characterized. In E. coli, the mismatch-activated MutS-MutL-ATP complex licenses MutH to incise the nearest unmethylated GATC sequence. UvrD and an exonuclease generate a gap. This gap is filled by pol III and DNA ligase. The GATC sites are then methylated by Dam. Several human MMR proteins have been identified based on their homology to E. coli MMR proteins. These include human homologs of MutS and MutL. Although E. coli MutS and MutL proteins are homodimers, human MutS and MutL homologs are heterodimers. The role of hemimethylated dGATC sites as a signal for strand discrimination is not conserved from E. coli to human. Human MMR is presumed to be nick-directed in vivo, and is thought to discriminate daughter and template strands using a strand-specific nick.

[Genes]
  PCNA (116159642): proliferating cell nuclear antigen [K04802]
  RPA2 (116160279): replication protein A 32 kDa subunit [K10739]
  116161020: replication factor C subunit 2-like [K10755]
  116161172: DNA mismatch repair protein Mlh1-like [K08734]
  Msh6 (116161368): probable DNA mismatch repair protein Msh6 [K08737]
  116161508: replication factor C subunit 2-like [K10755]
  RfC38 (116164108): replication factor C subunit 3 [K10756]
  116164304: DNA mismatch repair protein Mlh3-like isoform X1 [K08739]
  spel1 (116164748): DNA mismatch repair protein Msh2 [K08735]
  116168508: DNA polymerase delta catalytic subunit-like [K02327; EC 2.7.7.7]
  116169227: single-stranded DNA-binding protein, mitochondrial-like [K03111]
  116169251: single-stranded DNA-binding protein, mitochondrial-like [K03111]
  Gnf1 (116171361): replication factor C subunit 1 [K10754]
  116171446: replication factor C subunit 4 [K10755]
  116173011: replication protein A 70 kDa DNA-binding subunit-like isoform X1 [K07466]
  116173828: DNA polymerase delta subunit 3-like [K03504]
  116175564: replication protein A 14 kDa subunit-like isoform X1 [K10740]
  RfC3 (116177991): replication factor C subunit 5 [K10756]
  PolD2 (116179289): DNA polymerase delta subunit 2 [K02328]
  116180482: exonuclease 1 [K10746; EC 3.1.-.-]
  DNAlig1 (116180988): DNA ligase 1 isoform X1 [K10747; EC 6.5.1.1, 6.5.1.6, 6.5.1.7]
  Pms2 (116181050): mismatch repair endonuclease PMS2 isoform X1 [K10858]
  116181591: DNA mismatch repair protein Mlh1-like [K08734]
